Tyrosine metabolism - Pseudophryne corroboree (corroboree frog)
KEGG pathway pcob00350
Organism: Pseudophryne corroboree (corroboree frog) (Eukaryotes > Animals > Amphibians > Anura)
Derived from the reference map by orthology, which does not show that the pathway is active here.
Class: Metabolism > Amino acid metabolism

Tyrosine degradation, tyrosine => homogentisate (module M00044, partly present)
Step 1: L-Tyrosine <=> 3-(4-Hydroxyphenyl)pyruvate. L-Tyrosine + 2-Oxoglutarate <=> 3-(4-Hydroxyphenyl)pyruvate + L-Glutamate (R00734, EC 2.6.1.1). Catalysed by aspartate aminotransferase, mitochondrial: GOT2 (134969717).
Step 2: 3-(4-Hydroxyphenyl)pyruvate => Homogentisate. Reaction R02521. No gene is listed for this step.
Step 3: Homogentisate => 4-Maleylacetoacetate. Homogentisate + Oxygen <=> 4-Maleylacetoacetate (R02519, EC 1.13.11.5). Catalysed by homogentisate 1,2-dioxygenase: HGD (135050380).
Step 4: 4-Maleylacetoacetate <=> 4-Fumarylacetoacetate (R03181, EC 5.2.1.2). Catalysed by maleylacetoacetate isomerase: GSTZ1 (134981094).
Step 5: 4-Fumarylacetoacetate => Acetoacetate + Fumarate. Acetoacetate + Fumarate <=> 4-Fumarylacetoacetate + H2O (R01364, EC 3.7.1.2). Catalysed by fumarylacetoacetase: FAH (134931778).

Catecholamine biosynthesis, tyrosine => dopamine => noradrenaline => adrenaline (module M00042, partly present)
Step 1: L-Tyrosine => 3,4-Dihydroxy-L-phenylalanine. Tetrahydrobiopterin + L-Tyrosine + Oxygen <=> 3,4-Dihydroxy-L-phenylalanine + Dihydrobiopterin + H2O (R01815, EC 1.14.16.2). Catalysed by tyrosine 3-monooxygenase: TH (134969992).
Step 2: 3,4-Dihydroxy-L-phenylalanine => Dopamine. 3,4-Dihydroxy-L-phenylalanine <=> Dopamine + CO2 (R02080, EC 4.1.1.28). Catalysed by aromatic-L-amino-acid/L-tryptophan decarboxylase: DDC (134927733).
Step 3: Dopamine => L-Noradrenaline. Reaction R02535. No gene is listed for this step.
Step 4: L-Noradrenaline => L-Adrenaline. Reaction R02533. No gene is listed for this step.

Further reactions
5,6-Dihydroxyindole-2-carboxylate => 5,6-Indolequinone-2-carboxylic acid. 2 5,6-Dihydroxyindole-2-carboxylate + Oxygen <=> 2 5,6-Indolequinone-2-carboxylic acid + 2 H2O (R08965, EC 1.14.18.-). Catalysed by tyrosinase-related protein 1: TYRP1 (134897781).
L-Tyrosine => Tyramine. L-Tyrosine <=> Tyramine + CO2 (R00736, EC 4.1.1.28). Catalysed by aromatic-L-amino-acid/L-tryptophan decarboxylase: DDC.
Gentisate aldehyde => 2,5-Dihydroxybenzoate. 2,5-Dihydroxybenzoate + Hydrogen peroxide <=> Gentisate aldehyde + Oxygen + H2O (R02657, EC 1.2.3.1). Catalysed by aldehyde oxidase: 134944339.
3,4-Dihydroxyphenylethyleneglycol <=> 3,4-Dihydroxymandelaldehyde. 3,4-Dihydroxyphenylethyleneglycol + NAD+ <=> 3,4-Dihydroxymandelaldehyde + NADH + H+ (R04880, EC 1.1.1.1). Catalysed by S-(hydroxymethyl)glutathione dehydrogenase / alcohol dehydrogenase: 134910121; alcohol dehydrogenase 4: 134910127.
